L-histidine biosynthesis in Methanolobus zinderi

Class: Amino-acid biosynthesis. Proteins placed by automatic annotation (unreviewed entries).

Sub-pathway: L-histidine from 5-phospho-alpha-D-ribose 1-diphosphate
Step 1 of 9: ATP phosphoribosyltransferase (EC 2.4.2.17). Genes: hisG (HWN40_06260, A0A7D5E7T7), hisG (HWN40_12720, A0A7D5I239)
  1-(5-phospho-beta-D-ribosyl)-ATP + diphosphate = 5-phospho-alpha-D-ribose 1-diphosphate + ATP [RHEA:18473]
Step 2 of 9: phosphoribosyl-ATP diphosphatase (EC 3.6.1.31). Genes: hisE (HWN40_00600, A0A7D5I6D7)
  1-(5-phospho-beta-D-ribosyl)-ATP + H2O = 1-(5-phospho-beta-D-ribosyl)-5'-AMP + diphosphate + H(+) [RHEA:22828]
Step 3 of 9: phosphoribosyl-AMP cyclohydrolase (EC 3.5.4.19). Genes: hisI (HWN40_12875, A0A7D5E9M8)
  1-(5-phospho-beta-D-ribosyl)-5'-AMP + H2O = 1-(5-phospho-beta-D-ribosyl)-5-[(5-phospho-beta-D-ribosylamino)methylideneamino]imidazole-4-carboxamide [RHEA:20049]
Step 4 of 9: 1-(5-phosphoribosyl)-5-[(5-phosphoribosylamino)methylideneamino]imidazole-4-carboxamide isomerase (EC 5.3.1.16). Genes: hisA (HWN40_12725, A0A7D5IR56)
  1-(5-phospho-beta-D-ribosyl)-5-[(5-phospho-beta-D-ribosylamino)methylideneamino]imidazole-4-carboxamide = 5-[(5-phospho-1-deoxy-D-ribulos-1-ylimino)methylamino]-1-(5-phospho-beta-D-ribosyl)imidazole-4-carboxamide [RHEA:15469]
Step 5 of 9: imidazole glycerol-phosphate synthase (EC 4.3.2.10). Genes: hisF (HWN40_00480, A0A7D5E6G8)
  5-[(5-phospho-1-deoxy-D-ribulos-1-ylimino)methylamino]-1-(5-phospho-beta-D-ribosyl)imidazole-4-carboxamide + L-glutamine = D-erythro-1-(imidazol-4-yl)glycerol 3-phosphate + 5-amino-1-(5-phospho-beta-D-ribosyl)imidazole-4-carboxamide + L-glutamate + H(+) [RHEA:24793]
Step 5 of 9: imidazole glycerol-phosphate synthase (EC 4.3.2.10); glutaminase (EC 3.5.1.2). Genes: hisH (HWN40_12930, A0A7D5IAG7)
  5-[(5-phospho-1-deoxy-D-ribulos-1-ylimino)methylamino]-1-(5-phospho-beta-D-ribosyl)imidazole-4-carboxamide + L-glutamine = D-erythro-1-(imidazol-4-yl)glycerol 3-phosphate + 5-amino-1-(5-phospho-beta-D-ribosyl)imidazole-4-carboxamide + L-glutamate + H(+) [RHEA:24793]
  L-glutamine + H2O = L-glutamate + NH4(+) [RHEA:15889]
Step 6 of 9: imidazoleglycerol-phosphate dehydratase (EC 4.2.1.19). Genes: hisB (HWN40_12730, A0A7D5I5K5)
  D-erythro-1-(imidazol-4-yl)glycerol 3-phosphate = 3-(imidazol-4-yl)-2-oxopropyl phosphate + H2O [RHEA:11040]
Step 7 of 9: histidinol-phosphate transaminase (EC 2.6.1.9). Genes: hisC (HWN40_10715, A0A7D5I560)
  L-histidinol phosphate + 2-oxoglutarate = 3-(imidazol-4-yl)-2-oxopropyl phosphate + L-glutamate [RHEA:23744]
Step 9 of 9: histidinol dehydrogenase (EC 1.1.1.23). Genes: hisD (HWN40_09190, A0A7D5E8G7)
  L-histidinol + 2 NAD(+) + H2O = L-histidine + 2 NADH + 3 H(+) [RHEA:20641]
